# Glycosphingolipid biosynthesis - ganglio series - Piliocolobus tephrosceles (Ugandan red Colobus)
KEGG pathway pteh00604
Organism: Piliocolobus tephrosceles (Ugandan red Colobus) (Eukaryotes > Animals > Mammals > Primates)
The steps and any description are KEGG's general ones. This genome's genes are matched to them by orthology.
Class: Metabolism > Glycan biosynthesis and metabolism

## Glycosphingolipid biosynthesis, ganglio series, LacCer => GT3 (module M00069, complete in this genome)
(1) Lactosylceramide => GM3. CMP-N-acetylneuraminate + Lactosylceramide <=> CMP + GM3 (R05937, EC 2.4.3.9). Catalysed by lactosylceramide alpha-2,3-sialyltransferase (sialyltransferase 9): ST3GAL5 (111551103).
(2) GM3 => GD3. CMP-N-acetylneuraminate + GM3 <=> CMP + GD3 (R05940, EC 2.4.3.8). Catalysed by alpha-N-acetylneuraminate alpha-2,8-sialyltransferase (sialyltransferase 8A): ST8SIA1 (111540637).
(3) GD3 => GT3. CMP-N-acetylneuraminate + GD3 <=> CMP + GT3 (R05947, EC 2.4.3.8). Catalysed by alpha-N-acetyl-neuraminate alpha-2,8-sialyltransferase (sialyltransferase 8E): ST8SIA5 (111539588); alpha-N-acetylneuraminate alpha-2,8-sialyltransferase (sialyltransferase 8A): ST8SIA1.

## Further reactions
  Lactosylceramide => GA2. UDP-N-acetyl-D-galactosamine + Lactosylceramide <=> UDP + GA2 (R05938, EC 2.4.1.92). Catalysed by (N-Acetylneuraminyl)-galactosylglucosylceramide N-acetylgalactosaminyltransferase: B4GALNT1 (111541797).
  GA2 => Asialo-GM1. UDP-D-galactose + GA2 <=> UDP + Asialo-GM1 (R05956, EC 2.4.1.62). Catalysed by ganglioside galactosyltransferase: B3GALT4 (111542919).
  Asialo-GM1 => GM1b. CMP-N-acetylneuraminate + Asialo-GM1 <=> CMP + GM1b (R05957, EC 2.4.3.2). Catalysed by beta-galactoside alpha-2,3-sialyltransferase (sialyltransferase 4A): ST3GAL1 (111550253); beta-galactoside alpha-2,3-sialyltransferase (sialyltransferase 4B): ST3GAL2 (111541445).
  GM1b => GD1c. CMP-N-acetylneuraminate + GM1b <=> CMP + GD1c (R05958). Catalysed by alpha-N-acetyl-neuraminate alpha-2,8-sialyltransferase (sialyltransferase 8E): ST8SIA5.
  GM1b => GD1a. CMP-N-acetylneuraminate + GM1b <=> CMP + GD1a (R05959, EC 2.4.3.7). Catalysed by N-acetylgalactosaminide alpha-2,6-sialyltransferase (sialyltransferase 7C): ST6GALNAC3 (111540761); N-acetylgalactosaminide alpha-2,6-sialyltransferase (sialyltransferase 7D): ST6GALNAC4 (111545892); N-acetylgalactosaminide alpha-2,6-sialyltransferase (sialyltransferase 7E): ST6GALNAC5 (111540745); N-acetylgalactosaminide alpha-2,6-sialyltransferase (sialyltransferase 7F): ST6GALNAC6 (111545816).
  GM3 => GM2. UDP-N-acetyl-D-galactosamine + GM3 <=> UDP + GM2 (R05939, EC 2.4.1.92). Catalysed by (N-Acetylneuraminyl)-galactosylglucosylceramide N-acetylgalactosaminyltransferase: B4GALNT1.
  GM2 => GM1. UDP-D-galactose + GM2 <=> UDP + GM1 (R05941, EC 2.4.1.62). Catalysed by ganglioside galactosyltransferase: B3GALT4.
  GM1 => GD1a. CMP-N-acetylneuraminate + GM1 <=> CMP + GD1a (R05942, EC 2.4.3.2). Catalysed by beta-galactoside alpha-2,3-sialyltransferase (sialyltransferase 4A): ST3GAL1; beta-galactoside alpha-2,3-sialyltransferase (sialyltransferase 4B): ST3GAL2.
  GD1a => GT1a. CMP-N-acetylneuraminate + GD1a <=> CMP + GT1a (R05943, EC 2.4.3.-). Catalysed by alpha-N-acetyl-neuraminate alpha-2,8-sialyltransferase (sialyltransferase 8E): ST8SIA5.
  GD1a => GT1aalpha. CMP-N-acetylneuraminate + GD1a <=> CMP + GT1aalpha (R05945). Catalysed by N-acetylgalactosaminide alpha-2,6-sialyltransferase (sialyltransferase 7F): ST6GALNAC6.
  GM1 => GM2. GM1 + H2O <=> GM2 + D-Galactose (R06010, EC 3.2.1.23). Catalysed by beta-galactosidase: GLB1 (111544241).
  GM2 => GM3. GM2 + H2O <=> GM3 + N-Acetyl-D-galactosamine (R06004, EC 3.2.1.52). Catalysed by hexosaminidase: HEXB (111539930), HEXA (111548308).
  GD3 => GD2. UDP-N-acetyl-D-galactosamine + GD3 <=> UDP + GD2 (R05946, EC 2.4.1.92). Catalysed by (N-Acetylneuraminyl)-galactosylglucosylceramide N-acetylgalactosaminyltransferase: B4GALNT1.
  GD2 => GD1b. UDP-D-galactose + GD2 <=> UDP + GD1b (R05948, EC 2.4.1.62). Catalysed by ganglioside galactosyltransferase: B3GALT4.
  GD1b => GT1b. CMP-N-acetylneuraminate + GD1b <=> CMP + GT1b (R05949, EC 2.4.3.2). Catalysed by beta-galactoside alpha-2,3-sialyltransferase (sialyltransferase 4A): ST3GAL1; beta-galactoside alpha-2,3-sialyltransferase (sialyltransferase 4B): ST3GAL2.
  GT1b => GQ1b. CMP-N-acetylneuraminate + GT1b <=> CMP + GQ1b (R05950, EC 2.4.99.-). Catalysed by alpha-N-acetyl-neuraminate alpha-2,8-sialyltransferase (sialyltransferase 8E): ST8SIA5.
  GT1b => GQ1balpha. CMP-N-acetylneuraminate + GT1b <=> CMP + GQ1balpha (R05951). Catalysed by N-acetylgalactosaminide alpha-2,6-sialyltransferase (sialyltransferase 7F): ST6GALNAC6.
  GT3 => GT2. UDP-N-acetyl-D-galactosamine + GT3 <=> UDP + GT2 (R05952, EC 2.4.1.92). Catalysed by (N-Acetylneuraminyl)-galactosylglucosylceramide N-acetylgalactosaminyltransferase: B4GALNT1.
  GT2 => GT1c. UDP-D-galactose + GT2 <=> UDP + GT1c (R05953, EC 2.4.1.62). Catalysed by ganglioside galactosyltransferase: B3GALT4.

## Other genes on the map
  SLC33A1 (111550109): MFS transporter, PAT family, solute carrier family 33 (acetyl-CoA transportor), member 1 [K03372; EC 2.3.1.-]

## Modules complete in this genome
  Glycosphingolipid biosynthesis, ganglio series, LacCer => GT3 (M00069)
